Protein lipoylation via endogenous pathway in Martinezella lusitana

Class: Protein modification. Proteins placed by automatic annotation (unreviewed entries).

Sub-pathway: protein N(6)-(lipoyl)lysine from octanoyl-[acyl-carrier-protein]
Step 1 of 2: lipoyl(octanoyl) transferase (EC 2.3.1.181). Genes: lipB (GA0061101_105375, A0A1C3VJ42), lipB (GR212_34320, A0A6L9UGW8), lipB (GGD46_006024, A0A7X0IWY0)
  octanoyl-[ACP] + L-lysyl-[protein] = N(6)-octanoyl-L-lysyl-[protein] + holo-[ACP] + H(+) [RHEA:17665]
Step 2 of 2: lipoyl synthase (EC 2.8.1.8). Genes: lipA (GA0061101_105205, A0A1C3VGA3), lipA (GR212_07485, A0A6L9U0K3), lipA (GR212_31280, A0A6L9UDJ4), lipA (GGD46_004809, A0A7X0MEI3)
  [[Fe-S] cluster scaffold protein carrying a second [4Fe-4S](2+) cluster] + N(6)-octanoyl-L-lysyl-[protein] + 2 oxidized [2Fe-2S]-[ferredoxin] + 2 S-adenosyl-L-methionine + 4 H(+) = [[Fe-S] cluster scaffold protein] + N(6)-[(R)-dihydrolipoyl]-L-lysyl-[protein] + 4 Fe(3+) + 2 hydrogen sulfide + 2 5'-deoxyadenosine + 2 L-methionine + 2 reduced [2Fe-2S]-[ferredoxin] [RHEA:16585]
